A KEGG organism pathway
Organism: Candidatus Arsenophonus nilaparvatae HZAU 001
Genes are placed on KEGG's reference pathway by orthology. The organism may not use every step.
Only part of this genome's gene assignments is listed here.

[Reactions]
  D-Glucose 1-phosphate <=> D-Glucose 6-phosphate (R08639, EC 5.4.2.2). Catalysed by phosphoglucomutase: pgm (WH390_12400).

Name of this pathway: Starch and sucrose metabolism - Candidatus Arsenophonus nilaparvatae HZAU 001
KEGG pathway aniv00500
Class: Metabolism > Carbohydrate metabolism
